L-isoleucine biosynthesis in Marinilabilia salmonicolor

Class: Amino-acid biosynthesis. Proteins placed by automatic annotation (unreviewed entries).

Sub-pathway: L-isoleucine from 2-oxobutanoate
Step 1 of 4: acetolactate synthase (EC 2.2.1.6). Genes: DFO77_101145 (A0A2T0XQL1), DFO77_101144 (A0A2T0XQL6)
  2 pyruvate + H(+) = (2S)-2-acetolactate + CO2 [RHEA:25249]
Step 3 of 4: dihydroxy-acid dehydratase (EC 4.2.1.9). Genes: ilvD (DFO77_101146, A0A2T0XQJ8), ilvD (DFO77_109158, A0A368V957)
  (2R)-2,3-dihydroxy-3-methylbutanoate = 3-methyl-2-oxobutanoate + H2O [RHEA:24809]
  (2R,3R)-2,3-dihydroxy-3-methylpentanoate = (S)-3-methyl-2-oxopentanoate + H2O [RHEA:27694]
Step 4 of 4: branched-chain-amino-acid transaminase (EC 2.6.1.42). Genes: DFO77_12559 (A0A368UM58)
  L-valine + 2-oxoglutarate = 3-methyl-2-oxobutanoate + L-glutamate [RHEA:24813]
  L-leucine + 2-oxoglutarate = 4-methyl-2-oxopentanoate + L-glutamate [RHEA:18321]
  L-isoleucine + 2-oxoglutarate = (S)-3-methyl-2-oxopentanoate + L-glutamate [RHEA:24801]

Not placed at a step:
Other members. Genes: DFO77_101143 (A0A2T0XQL2)
